Triacylglycerol degradation in Canis lupus familiaris

Class: Glycerolipid metabolism. Proteins placed by automatic annotation (unreviewed entries).

Member: triacylglycerol lipase (EC 3.1.1.3); hormone-sensitive lipase (EC 3.1.1.79). Genes: LIPE (A0A8I3RPC4)
  a triacylglycerol + H2O = a diacylglycerol + a fatty acid + H(+) [RHEA:12044]
  1-(9Z-octadecenoyl)-glycerol + H2O = glycerol + (9Z)-octadecenoate + H(+) [RHEA:38487]
  1,2,3-tri-(9Z-octadecenoyl)-glycerol + H2O = di-(9Z)-octadecenoylglycerol + (9Z)-octadecenoate + H(+) [RHEA:38575]
  1,2-di-(9Z-octadecenoyl)-glycerol + (9Z)-octadecenoate + H(+) = 1,2,3-tri-(9Z-octadecenoyl)-glycerol + H2O [RHEA:38379]
  2-(9Z-octadecenoyl)-glycerol + H2O = glycerol + (9Z)-octadecenoate + H(+) [RHEA:38491]
  2-(5Z,8Z,11Z,14Z-eicosatetraenoyl)-glycerol + H2O = glycerol + (5Z,8Z,11Z,14Z)-eicosatetraenoate + H(+) [RHEA:26132]
  a diacylglycerol + H2O = a monoacylglycerol + a fatty acid + H(+) [RHEA:32731]
  cholesteryl (9Z-octadecenoate) + H2O = cholesterol + (9Z)-octadecenoate + H(+) [RHEA:33875]
  2,3-di-(9Z)-octadecenoyl-sn-glycerol + H2O = 2-(9Z-octadecenoyl)-glycerol + (9Z)-octadecenoate + H(+) [RHEA:38383]
  1,2-di-(9Z-octadecenoyl)-glycerol + H2O = 2-(9Z-octadecenoyl)-glycerol + (9Z)-octadecenoate + H(+) [RHEA:38659]
  all-trans-retinyl hexadecanoate + H2O = all-trans-retinol + hexadecanoate + H(+) [RHEA:13933]
  1,2-di-(9Z-octadecenoyl)-glycerol + H2O = (9Z-octadecenoyl)-glycerol + (9Z)-octadecenoate + H(+) [RHEA:38455]
  1-O-hexadecyl-2-acetyl-sn-glycerol + H2O = 1-O-hexadecyl-sn-glycerol + acetate + H(+) [RHEA:38563]
  1,2-di-(9Z-octadecenoyl)-sn-glycerol + H2O = (9Z-octadecenoyl)-glycerol + (9Z)-octadecenoate + H(+) [RHEA:39935]
  a monoacylglycerol + H2O = glycerol + a fatty acid + H(+) [RHEA:15245]
  1,3-di-(9Z-octadecenoyl)-glycerol + H2O = 1-(9Z-octadecenoyl)-glycerol + (9Z)-octadecenoate + H(+) [RHEA:39939]
Member: triacylglycerol lipase (EC 3.1.1.3); hormone-sensitive lipase (EC 3.1.1.79). Genes: HSL (Q8WMS5)
  a triacylglycerol + H2O = a diacylglycerol + a fatty acid + H(+) [RHEA:12044]
  1-(9Z-octadecenoyl)-glycerol + H2O = glycerol + (9Z)-octadecenoate + H(+) [RHEA:38487]
  1,2,3-tri-(9Z-octadecenoyl)-glycerol + H2O = di-(9Z)-octadecenoylglycerol + (9Z)-octadecenoate + H(+) [RHEA:38575]
  2-(9Z-octadecenoyl)-glycerol + H2O = glycerol + (9Z)-octadecenoate + H(+) [RHEA:38491]
  1,2-di-(9Z-octadecenoyl)-glycerol + (9Z)-octadecenoate + H(+) = 1,2,3-tri-(9Z-octadecenoyl)-glycerol + H2O [RHEA:38379]
  2-(5Z,8Z,11Z,14Z-eicosatetraenoyl)-glycerol + H2O = glycerol + (5Z,8Z,11Z,14Z)-eicosatetraenoate + H(+) [RHEA:26132]
  1,2-di-(9Z-octadecenoyl)-sn-glycerol + H2O = (9Z-octadecenoyl)-glycerol + (9Z)-octadecenoate + H(+) [RHEA:39935]
  a monoacylglycerol + H2O = glycerol + a fatty acid + H(+) [RHEA:15245]
  2,3-di-(9Z)-octadecenoyl-sn-glycerol + H2O = 2-(9Z-octadecenoyl)-glycerol + (9Z)-octadecenoate + H(+) [RHEA:38383]
  1,2-di-(9Z-octadecenoyl)-glycerol + H2O = 2-(9Z-octadecenoyl)-glycerol + (9Z)-octadecenoate + H(+) [RHEA:38659]
  a diacylglycerol + H2O = a monoacylglycerol + a fatty acid + H(+) [RHEA:32731]
  1,3-di-(9Z-octadecenoyl)-glycerol + H2O = 1-(9Z-octadecenoyl)-glycerol + (9Z)-octadecenoate + H(+) [RHEA:39939]
  all-trans-retinyl hexadecanoate + H2O = all-trans-retinol + hexadecanoate + H(+) [RHEA:13933]
  1-O-hexadecyl-2-acetyl-sn-glycerol + H2O = 1-O-hexadecyl-sn-glycerol + acetate + H(+) [RHEA:38563]
  1,2-di-(9Z-octadecenoyl)-glycerol + H2O = (9Z-octadecenoyl)-glycerol + (9Z)-octadecenoate + H(+) [RHEA:38455]
  cholesteryl (9Z-octadecenoate) + H2O = cholesterol + (9Z)-octadecenoate + H(+) [RHEA:33875]
